3',5'-cyclic AMP degradation in Anopheles epiroticus

Class: Purine metabolism. Proteins placed by automatic annotation (unreviewed entries).

Other members. Genes: AEPI005057 (A0A182PDQ2)
